Mycobacterium phage Ruby
========================

Carbohydrate-active enzymes of this genome, by CAZy family (locus or protein name [GenBank protein]).
Taxonomy ID: 2301713
Lineage: Viruses; Duplodnaviria; Heunggongvirae; Uroviricota; Caudoviricetes; Caudoviricetes incertae sedis; Gracegardnervirinae; Cheoctovirus; unclassified Cheoctovirus
Glycoside Hydrolases (GH) in 1 proteins; GlycosylTransferases (GT) in 2 proteins

GH184 (1): SEA_RUBY_31 [AXQ65046.1]
GTnc (2): SEA_RUBY_97 (96) [AXQ65100.1]; SEA_RUBY_99 (98) [AXQ65102.1]